DNA replication - Paraburkholderia hospita
KEGG pathway phs03030
Organism: Paraburkholderia hospita (Prokaryotes > Bacteria > Betaproteobacteria > Paraburkholderia)
Derived from the reference map by orthology, which does not show that the pathway is active here.
Class: Genetic Information Processing > Replication and repair

## Genes
  C2L64_04805: DNA polymerase III subunit epsilon [K02342; EC 2.7.7.7]
  C2L64_03770: DNA polymerase III subunit epsilon [K02342; EC 2.7.7.7]
  C2L64_11755: DNA polymerase III subunit alpha [K02337; EC 2.7.7.7]
  C2L64_09120: DNA polymerase III subunit gamma/tau [K02343; EC 2.7.7.7]
  holB (C2L64_08615): DNA polymerase III subunit delta' [K02341; EC 2.7.7.7]
  C2L64_15450: DNA polymerase III subunit delta [K02340; EC 2.7.7.7]
  C2L64_12480: DNA polymerase III subunit chi [K02339; EC 2.7.7.7]
  C2L64_00010: DNA polymerase III subunit beta [K02338; EC 2.7.7.7]
  C2L64_09330: replicative DNA helicase [K02314; EC 5.6.2.3]
  C2L64_52825: DNA primase [K02316; EC 2.7.7.101]
  C2L64_31565: DNA primase [K02316; EC 2.7.7.101]
  C2L64_01890: single-stranded DNA-binding protein [K03111]
  C2L64_44460: single-stranded DNA-binding protein [K03111]
  C2L64_04810: ribonuclease HI [K03469; EC 3.1.26.4]
  C2L64_06660: ribonuclease HII [K03470; EC 3.1.26.4]
  C2L64_31630: DNA polymerase I [K02335; EC 2.7.7.7]
  ligA (C2L64_06560): NAD-dependent DNA ligase LigA [K01972; EC 6.5.1.2]
